Organism: Mus musculus
Source: Rat Genome Database disease ontology annotations
Evidence codes: ISO sequence orthology

Genes annotated directly (1):
- Kank2 (KN motif and ankyrin repeat domains 2): ISO from OMIM; ISO from ClinVar PMID:25741868

Disease: nephrotic syndrome type 16
A familial nephrotic syndrome that has material basis in homozygous or compound heterozygous mutation in the KANK2 gene on chromosome 19p13.
Identifier: DOID:0080272
Synonyms: nephrotic syndrome 16; NPHS16
Parent terms: is a autosomal recessive disease; is a familial nephrotic syndrome
